Pathway: Protein export - Pimelobacter simplex
KEGG pathway psim03060
Organism: Pimelobacter simplex (Prokaryotes > Bacteria > Actinomycetota > Pimelobacter)
Derived from the reference map by orthology, which does not show that the pathway is active here.
Class: Genetic Information Processing > Folding, sorting and degradation

[Genes]
  KR76_11085: Arsenical pump-driving ATPase [K01551; EC 7.3.2.7, 7.3.-.-]
  KR76_08650: preprotein translocase subunit SecA [K03070; EC 7.4.2.8]
  KR76_14835: preprotein translocase subunit SecD [K03072]
  KR76_04490: preprotein translocase subunit SecE [K03073]
  KR76_14830: preprotein translocase subunit SecF [K03074]
  KR76_14055: preprotein translocase subunit SecG [K03075]
  KR76_21185: preprotein translocase subunit SecY [K03076]
  KR76_11410: signal peptidase II [K03101; EC 3.4.23.36]
  KR76_18275: signal recognition particle subunit SRP54 [K03106; EC 3.6.5.4]
  KR76_18320: fused signal recognition particle receptor [K03110]
  KR76_13440: sec-independent protein translocase protein TatA [K03116]
  KR76_08675: sec-independent protein translocase protein TatB [K03117]
  KR76_13445: sec-independent protein translocase protein TatC [K03118]
  KR76_14840: preprotein translocase subunit YajC [K03210]
  KR76_00855: YidC/Oxa1 family membrane protein insertase [K03217]
  KR76_27650: YidC/Oxa1 family membrane protein insertase [K03217]
